Organism: Gloeomargarita lithophora Alchichica-D10. Proteins placed by automatic annotation (unreviewed entries).

Sub-pathway: isopentenyl diphosphate from 1-deoxy-D-xylulose 5-phosphate
Step 1 of 6: 1-deoxy-D-xylulose-5-phosphate reductoisomerase (EC 1.1.1.267). Genes: dxr (GlitD10_2385, A0A1J0AFM5)
  2-C-methyl-D-erythritol 4-phosphate + NADP(+) = 1-deoxy-D-xylulose 5-phosphate + NADPH + H(+) [RHEA:13717]
Step 2 of 6: 2-C-methyl-D-erythritol 4-phosphate cytidylyltransferase (EC 2.7.7.60). Genes: ispD (GlitD10_0394, A0A1J0A9Y1)
  2-C-methyl-D-erythritol 4-phosphate + CTP + H(+) = 4-CDP-2-C-methyl-D-erythritol + diphosphate [RHEA:13429]
Step 3 of 6: 4-(cytidine 5'-diphospho)-2-C-methyl-D-erythritol kinase (EC 2.7.1.148). Genes: ispE (GlitD10_0548, A0A1J0AAA3)
  4-CDP-2-C-methyl-D-erythritol + ATP = 4-CDP-2-C-methyl-D-erythritol 2-phosphate + ADP + H(+) [RHEA:18437]
Step 4 of 6: 2-C-methyl-D-erythritol 2,4-cyclodiphosphate synthase (EC 4.6.1.12). Genes: ispF (GlitD10_0142, A0A1J0A939)
  4-CDP-2-C-methyl-D-erythritol 2-phosphate = 2-C-methyl-D-erythritol 2,4-cyclic diphosphate + CMP [RHEA:23864]
Step 5 of 6: (E)-4-hydroxy-3-methylbut-2-enyl-diphosphate synthase (ferredoxin) (EC 1.17.7.1). Genes: ispG (GlitD10_2020, A0A1J0AEH7)
  (2E)-4-hydroxy-3-methylbut-2-enyl diphosphate + 2 oxidized [2Fe-2S]-[ferredoxin] + H2O = 2-C-methyl-D-erythritol 2,4-cyclic diphosphate + 2 reduced [2Fe-2S]-[ferredoxin] + H(+) [RHEA:26119]
Step 6 of 6: 4-hydroxy-3-methylbut-2-enyl diphosphate reductase (EC 1.17.7.4). Genes: ispH (GlitD10_1481, A0A1J0AD08)
  isopentenyl diphosphate + 2 oxidized [2Fe-2S]-[ferredoxin] + H2O = (2E)-4-hydroxy-3-methylbut-2-enyl diphosphate + 2 reduced [2Fe-2S]-[ferredoxin] + 2 H(+) [RHEA:24488]
  dimethylallyl diphosphate + 2 oxidized [2Fe-2S]-[ferredoxin] + H2O = (2E)-4-hydroxy-3-methylbut-2-enyl diphosphate + 2 reduced [2Fe-2S]-[ferredoxin] + 2 H(+) [RHEA:24825]

Pathway: isopentenyl diphosphate biosynthesis via DXP pathway (isoprenoid biosynthesis) in Gloeomargarita lithophora Alchichica-D10.
